Ribosome 50S subunit in Fluoribacter dumoffii Tex-KL

Genome GCF_000236145.1 (Gammaproteobacteria); 33 of 33 orthologous groups present.

- RplA, Ribosomal protein L1 (COG0081): KQQ_RS14105 (WP_010654843.1, 231 aa)
- RplB, Ribosomal protein L2 (COG0090): KQQ_RS14040 (WP_010654829.1, 275 aa)
- RplC, Ribosomal protein L3 (COG0087): KQQ_RS14055 (WP_231294651.1, 215 aa)
- RplD, Ribosomal protein L4 (COG0088): KQQ_RS14050 (WP_010654831.1, 201 aa)
- RplE, Ribosomal protein L5 (COG0094): KQQ_RS13995 (WP_010654822.1, 183 aa)
- RplF, Ribosomal protein L6P/L9E (COG0097): KQQ_RS13980 (WP_010654819.1, 179 aa)
- RplI, Ribosomal protein L9 (COG0359): KQQ_RS07550 (WP_010653602.1, 149 aa)
- RplJ, Ribosomal protein L10 (COG0244): KQQ_RS14100 (WP_010654842.1, 174 aa)
- RplK, Ribosomal protein L11 (COG0080): KQQ_RS14110 (WP_010654844.1, 144 aa)
- RplL, Ribosomal protein L7/L12 (COG0222): KQQ_RS17500 (WP_010654840.1, 88 aa)
- RplM, Ribosomal protein L13 (COG0102): KQQ_RS01500 (WP_010652447.1, 144 aa)
- RplN, Ribosomal protein L14 (COG0093): KQQ_RS14005 (WP_006872243.1, 121 aa)
- RplO, Ribosomal protein L15 (COG0200): KQQ_RS13960 (WP_010654815.1, 144 aa)
- RplP, Ribosomal protein L16/L10AE (COG0197): KQQ_RS14020 (WP_003633085.1, 137 aa)
- RplQ, Ribosomal protein L17 (COG0203): KQQ_RS13930 (WP_010654809.1, 127 aa)
- RplR, Ribosomal protein L18 (COG0256): KQQ_RS13975 (WP_010654818.1, 119 aa)
- RplS, Ribosomal protein L19 (COG0335): KQQ_RS13630 (WP_010654751.1, 120 aa)
- RplT, Ribosomal protein L20 (COG0292): KQQ_RS01475 (WP_010652442.1, 119 aa)
- RplU, Ribosomal protein L21 (COG0261): KQQ_RS12765 (WP_010654584.1, 103 aa)
- RplV, Ribosomal protein L22 (COG0091): KQQ_RS14030 (WP_010654827.1, 111 aa)
- RplW, Ribosomal protein L23 (COG0089): KQQ_RS14045 (WP_010654830.1, 98 aa)
- RplX, Ribosomal protein L24 (COG0198): KQQ_RS14000 (WP_010654823.1, 109 aa)
- RplY, Ribosomal protein L25 (general stress protein Ctc) (COG1825): KQQ_RS12770 (WP_010654585.1, 221 aa)
- RpmA, Ribosomal protein L27 (COG0211): KQQ_RS12760 (WP_010654583.1, 92 aa)
- RpmB, Ribosomal protein L28 (COG0227): KQQ_RS13040 (WP_010654635.1, 78 aa)
- RpmC, Ribosomal protein L29 (COG0255): KQQ_RS14015 (WP_010654825.1, 64 aa)
- RpmD, Ribosomal protein L30/L7E (COG1841): KQQ_RS13965 (WP_010654816.1, 61 aa)
- RpmE, Ribosomal protein L31 (COG0254): KQQ_RS12275 (WP_010654490.1, 72 aa)
- RpmF, Ribosomal protein L32 (COG0333): KQQ_RS08960 (WP_010653876.1, 64 aa)
- RpmG, Ribosomal protein L33 (COG0267): KQQ_RS13045 (WP_003635328.1, 54 aa)
- RpmH, Ribosomal protein L34 (COG0230): KQQ_RS16610 (WP_006869475.1, 44 aa)
- RpmI, Ribosomal protein L35 (COG0291): KQQ_RS01470 (WP_010652441.1, 66 aa)
- RpmJ, Ribosomal protein L36 (COG0257): KQQ_RS17860 (WP_010654813.1, 37 aa)
